Purine salvage in Pistricoccus aurantiacus CBA4606

Genome GCF_007954585.1 (Gammaproteobacteria); 5 of 5 orthologous groups present.

- DeoD, Purine-nucleoside phosphorylase (COG0813; EC 2.4.2.1): FGL86_RS17005 (WP_147185877.1, 244 aa)
- XapA, Purine nucleoside phosphorylase (COG0005; EC 2.4.2.1): FGL86_RS12630 (WP_147184882.1, 242 aa)
- Apt, Adenine/guanine phosphoribosyltransferases (COG0503; EC 2.4.2.7): FGL86_RS12530 (WP_147184865.1, 181 aa)
- HptA, Hypoxanthine-guanine phosphoribosyltransferase (COG0634; EC 2.4.2.8): FGL86_RS12625 (WP_147184881.1, 189 aa)
- Hpt1, Hypoxanthine phosphoribosyltransferase (COG2236; EC  2.4.2.8;EC 2.4.2.22): FGL86_RS08930 (WP_147184235.1, 318 aa)
